Pathway: Terpenoid backbone biosynthesis - Pseudomonas silvicola
KEGG pathway psiv00900
Organism: Pseudomonas silvicola (Prokaryotes > Bacteria > other Gammaproteobacteria > Pseudomonas)
Genes are placed on KEGG's reference pathway by orthology. The organism may not use every step.
Only part of this genome's gene assignments is listed here.
Class: Metabolism > Metabolism of terpenoids and polyketides

C5 isoprenoid biosynthesis, non-mevalonate pathway (module M00096, complete in this genome):
(1) D-Glyceraldehyde 3-phosphate + Pyruvate <=> 1-Deoxy-D-xylulose 5-phosphate. Pyruvate + D-Glyceraldehyde 3-phosphate <=> 1-Deoxy-D-xylulose 5-phosphate + CO2 (R05636, EC 2.2.1.7). Catalysed by 1-deoxy-D-xylulose-5-phosphate synthase: dxs (LZ023_07890).
(2) 1-Deoxy-D-xylulose 5-phosphate => 2-C-Methyl-D-erythritol 4-phosphate. 2-C-Methyl-D-erythritol 4-phosphate + NADP+ <=> 1-Deoxy-D-xylulose 5-phosphate + NADPH + H+ (R05688, EC 1.1.1.267). Catalysed by 1-deoxy-D-xylulose-5-phosphate reductoisomerase: ispC (LZ023_11730).
(3) 2-C-Methyl-D-erythritol 4-phosphate => 4-(Cytidine 5'-diphospho)-2-C-methyl-D-erythritol. 2-C-Methyl-D-erythritol 4-phosphate + CTP <=> 4-(Cytidine 5'-diphospho)-2-C-methyl-D-erythritol + Diphosphate (R05633, EC 2.7.7.60). Catalysed by 2-C-methyl-D-erythritol 4-phosphate cytidylyltransferase: ispD (LZ023_11810).
(4) 4-(Cytidine 5'-diphospho)-2-C-methyl-D-erythritol => 2-Phospho-4-(cytidine 5'-diphospho)-2-C-methyl-D-erythritol. 4-(Cytidine 5'-diphospho)-2-C-methyl-D-erythritol + ATP <=> 2-Phospho-4-(cytidine 5'-diphospho)-2-C-methyl-D-erythritol + ADP (R05634, EC 2.7.1.148). Catalysed by 4-diphosphocytidyl-2-C-methyl-D-erythritol kinase: ispE (LZ023_34315).
(5) 2-Phospho-4-(cytidine 5'-diphospho)-2-C-methyl-D-erythritol => 2-C-Methyl-D-erythritol 2,4-cyclodiphosphate. 2-Phospho-4-(cytidine 5'-diphospho)-2-C-methyl-D-erythritol <=> 2-C-Methyl-D-erythritol 2,4-cyclodiphosphate + CMP (R05637, EC 4.6.1.12). Catalysed by 2-C-methyl-D-erythritol 2,4-cyclodiphosphate synthase: ispF (LZ023_11830).
(6) 2-C-Methyl-D-erythritol 2,4-cyclodiphosphate => 1-Hydroxy-2-methyl-2-butenyl 4-diphosphate. 2-C-Methyl-D-erythritol 2,4-cyclodiphosphate + 2 Reduced ferredoxin <=> 1-Hydroxy-2-methyl-2-butenyl 4-diphosphate + H2O + 2 Oxidized ferredoxin (R08689, EC 1.17.7.1). Catalysed by (E)-4-hydroxy-3-methylbut-2-enyl-diphosphate synthase: ispG (LZ023_33040). Alternatively: 1-Hydroxy-2-methyl-2-butenyl 4-diphosphate + H2O + Oxidized flavodoxin <=> 2-C-Methyl-D-erythritol 2,4-cyclodiphosphate + Reduced flavodoxin (R10859, EC 1.17.7.3). Catalysed by (E)-4-hydroxy-3-methylbut-2-enyl-diphosphate synthase: ispG.
(7) 1-Hydroxy-2-methyl-2-butenyl 4-diphosphate => Isopentenyl diphosphate. 1-Hydroxy-2-methyl-2-butenyl 4-diphosphate + 2 Reduced ferredoxin + 2 H+ <=> Isopentenyl diphosphate + 2 Oxidized ferredoxin + H2O (R05884, EC 1.17.7.4). Catalysed by 4-hydroxy-3-methylbut-2-en-1-yl diphosphate reductase: ispH (LZ023_08860).
(8) Isopentenyl diphosphate <=> Dimethylallyl diphosphate (R01123, EC 5.3.3.2). Catalysed by isopentenyl-diphosphate Delta-isomerase: idi (LZ023_17000).

Further reactions:
  trans-Anhydromevalonate 5-phosphate => Isopentenyl phosphate. trans-Anhydromevalonate 5-phosphate <=> Isopentenyl phosphate + CO2 (R12895, EC 4.1.1.126). Catalysed by flavin prenyltransferase: ubiX (LZ023_08010).
  1-Hydroxy-2-methyl-2-butenyl 4-diphosphate => Dimethylallyl diphosphate. Dimethylallyl diphosphate + 2 Oxidized ferredoxin + H2O <=> 1-Hydroxy-2-methyl-2-butenyl 4-diphosphate + 2 Reduced ferredoxin + 2 H+ (R08210, EC 1.17.7.4). Catalysed by 4-hydroxy-3-methylbut-2-en-1-yl diphosphate reductase: ispH.
  trans,trans-Farnesyl diphosphate => di-trans,poly-cis-Undecaprenyl diphosphate. trans,trans-Farnesyl diphosphate + 8 Isopentenyl diphosphate <=> di-trans,poly-cis-Undecaprenyl diphosphate + 8 Diphosphate (R06447, EC 2.5.1.31). Catalysed by undecaprenyl diphosphate synthase: uppS (LZ023_11720).

Modules complete in this genome:
  C5 isoprenoid biosynthesis, non-mevalonate pathway (M00096)
